# MICOS10
Organism: Homo sapiens
Evidence: text mining, prediction, high-throughput screens or automatic expansion of pathway diagrams; not curated as such by hand
Identifier: Q5TGZ0
Protein name: MICOS complex subunit MIC10

Text-mined or predicted regulation:
- E2F4 (Transcription factor E2F4) regulates transcription of MICOS10 [PAZAR, DoRothEA confidence D; PMID 21247883]
- Transcription factors without a cited paper, each regulates transcription of MICOS10: BRCA1 [ENCODE-proximal]; CEBPA, CTCF, FOXA1, HNF4A, MITF, RUNX1, STAT1, TFAP2C [PAZAR, DoRothEA confidence D]; ESR1 [ENCODE-proximal, HOCOMOCO, PAZAR, DoRothEA confidence C]; ZBTB33 [ENCODE-proximal, HOCOMOCO, JASPAR, ReMap, DoRothEA confidence C]